EMBL GEMs Nocardia veterana NBRC 100344: Carbohydrates and related molecules
Organism: Nocardia veterana NBRC 100344
8 reactions and 5 genes.
The model file names no subsystems; reactions are grouped by the subsystem or pathway that their identifiers have in BiGG, VMH, KEGG or MetaCyc, so a group may be only a fragment of its pathway.

- H2O + NAD+ + Propanal → 2 H+ + NADH + Propionate (n-C3:0) in the cytosol. Aldehyde dehydrogenase  propanal  NAD, encoded by WP_040722497.1.
- H2O + NAD+ + Aminoacetaldehyde → Glycine + H+ + NADH in the cytosol. Aldehyde dehydrogenase  aminoacetaldehyde  NAD, encoded by WP_040722497.1.
- H2O + NAD+ + Hexanal → 2 H+ + Hexanoate (n-C6:0) + NADH in the cytosol. Aldehyde dehydrogenase  hexanal  NAD (EC 1.2.1.3, 1.2.1.36, 1.2.1.48), encoded by WP_040722497.1.
- L-Arabinose + H+ + NADPH ⇌ NADP+ + L Arabinitol in the cytosol. Arabinose reductase (EC 1.1.1.2, 1.1.1.21), encoded by WP_040716566.1.
- 2 Glyoxylate + H+ → CO2 + 2 Hydroxy 3 oxopropanoate in the cytosol. Glyoxalate carboligase (EC 4.1.1.47), encoded by WP_040719785.1.
- (R)-Glycerate + NAD+ ⇌ H+ + NADH + 2 Hydroxy 3 oxopropanoate in the cytosol. 2 hydroxy 3 oxopropionate reductase  NAD (EC 1.1.1, 1.1.1.60), encoded by WP_040719245.1.
- ATP + 2-Inosose → ADP + Dihydroxyacetone phosphate + 2 H+ + Malonate semialdehyde in the cytosol. Inositol catabolic reactions  lumped, no gene assigned.
- H+ + L-tartrate → CO2 + (R)-Glycerate in the cytosol. Tartrate decarboxylase (EC 4.1.1.73), encoded by WP_040720367.1.

Genes: WP_040722497.1, WP_040716566.1, WP_040719785.1, WP_040719245.1, WP_040720367.1